hormone metabolism > brassinosteroid > synthesis-degradation > sterols > SMT2;secondary metabolism > isoprenoids > tocopherol biosynthesis
Chlamydomonas reinhardtii, MapMan bin assignment (MapMan 3, JGI v5.5)

Parent bin: hormone metabolism > brassinosteroid > synthesis-degradation > sterols > SMT2;secondary metabolism > isoprenoids
Child terms with annotated genes: hormone metabolism > brassinosteroid > synthesis-degradation > sterols > SMT2;secondary metabolism > isoprenoids > tocopherol biosynthesis > tocopherol methyltransferase (1)

hormone metabolism > brassinosteroid > synthesis-degradation > sterols > SMT2;secondary metabolism > isoprenoids > tocopherol biosynthesis > tocopherol methyltransferase (1):
CHLRE_09g393400v5
